A KEGG organism pathway
Organism: Candidatus Pelagibacter giovannonii (Prokaryotes > Bacteria > Alphaproteobacteria > Pelagibacter)
Projected from a reference pathway through KEGG orthologs, so not all of it need apply to this organism.

## Reaction sequence 1 (genes listed for only part of it)
Step 1: Geranylgeranyl diphosphate => Prephytoene diphosphate. 2 Geranylgeranyl diphosphate <=> Diphosphate + Prephytoene diphosphate (R02065, EC 2.5.1.32). Catalysed by 15-cis-phytoene synthase: E5R92_05685.
Step 2: Prephytoene diphosphate => 15-cis-Phytoene. Prephytoene diphosphate <=> Diphosphate + 15-cis-Phytoene (R04218, EC 2.5.1.32). Catalysed by 15-cis-phytoene synthase: E5R92_05685.
Step 3: 15-cis-Phytoene => 15,9'-dicis-Phytofluene. Reaction R09653. No gene is listed for this step.
Step 4: 15,9'-dicis-Phytofluene => 9,15,9'-tricis-zeta-Carotene. Reaction R09654. No gene is listed for this step.
Step 5: 9,15,9'-tricis-zeta-Carotene => 9,9'-dicis-zeta-Carotene. Reaction R09655. No gene is listed for this step.
Step 6: 9,9'-dicis-zeta-Carotene => 7,9,9'-tricis-Neurosporene. Reaction R09656. No gene is listed for this step.
Step 7: 7,9,9'-tricis-Neurosporene => 7,9,7',9'-tetracis-Lycopene. Reaction R09658. No gene is listed for this step.
Step 8: 7,9,7',9'-tetracis-Lycopene => Lycopene. Reaction R07512. No gene is listed for this step.
Step 9: From the product of step 2: 15-cis-Phytoene => all-trans-Phytofluene. 15-cis-Phytoene + Acceptor <=> all-trans-Phytofluene + Reduced acceptor (R09692, EC 1.3.99.28, 1.3.99.29, 1.3.99.31). Catalysed by phytoene desaturase: crtI (E5R92_05690).
Step 10: all-trans-Phytofluene => all-trans-zeta-Carotene. all-trans-Phytofluene + Acceptor <=> all-trans-zeta-Carotene + Reduced acceptor (R04787, EC 1.3.99.28, 1.3.99.29, 1.3.99.31). Catalysed by phytoene desaturase: crtI.
Step 11: all-trans-zeta-Carotene => all-trans-Neurosporene. all-trans-zeta-Carotene + Reduced acceptor + Oxygen <=> all-trans-Neurosporene + 2 H2O + Acceptor (R04798, EC 1.3.99.26, 1.3.99.28, 1.3.99.31). Catalysed by phytoene desaturase: crtI.
Step 12: all-trans-Neurosporene => Lycopene. all-trans-Neurosporene + Reduced acceptor + Oxygen <=> Lycopene + Acceptor + 2 H2O (R04800, EC 1.3.99.26, 1.3.99.31). Catalysed by phytoene desaturase: crtI.

## Reaction sequence 2 (genes listed for only part of it)
Step 1: Lycopene <=> gamma-Carotene (R05341, EC 5.5.1.19). Catalysed by lycopene beta-cyclase: E5R92_05680.
Step 2: gamma-Carotene <=> beta-Carotene (R03824, EC 5.5.1.19). Catalysed by lycopene beta-cyclase: E5R92_05680.
Step 3: beta-Carotene => beta-Cryptoxanthin. Reaction R07558. No gene is listed for this step.
Step 4: beta-Cryptoxanthin => Zeaxanthin. Reaction R07559. No gene is listed for this step.

## Further reactions
delta-Carotene <=> alpha-Carotene (R06962, EC 5.5.1.19). Catalysed by lycopene beta-cyclase: E5R92_05680.
Prephytoene diphosphate => 15-cis-Phytoene. Prephytoene diphosphate <=> all-trans-Phytoene + Diphosphate (R07270, EC 2.5.1.32). Catalysed by 15-cis-phytoene synthase: E5R92_05685.
all-trans-Neurosporene <=> beta-Zeacarotene (R04801, EC 5.5.1.19). Catalysed by lycopene beta-cyclase: E5R92_05680.
beta-Zeacarotene <=> 7,8-Dihydro-beta-carotene (R07856, EC 5.5.1.19). Catalysed by lycopene beta-cyclase: E5R92_05680.

Name of this pathway: Carotenoid biosynthesis - Candidatus Pelagibacter giovannonii
KEGG pathway peg00906
Class: Metabolism > Metabolism of terpenoids and polyketides

## Modules complete in this genome
Lycopene biosynthesis, geranylgeranyl-PP => lycopene (M00097)
